Organism: Anoxybacillus suryakundensis. Proteins placed by automatic annotation (unreviewed entries).

Sub-pathway: heme A from heme O
Step 1 of 1: heme a synthase (EC 1.17.99.9). Genes: ctaA (Ga0061060_10228, A0A0K6GJS6)
  Fe(II)-heme o + 2 A + H2O = Fe(II)-heme a + 2 AH2 [RHEA:63388]

Pathway: heme A biosynthesis (porphyrin-containing compound metabolism) in Anoxybacillus suryakundensis.
